One subsystem of ecHumanGEM_batch (ecModels, model), a genome-scale metabolic model of Homo sapiens: 170 reactions and 53 genes.

1. HMR_8774
   H+ + hydroxypyruvate → CO2 + glycolaldehyde  (cytosol)

2. (arm)
   glycolaldehyde + H2O + NAD+ → pmet_HMR_8775  (cytosol)
   Genes: ALDH3B1 or ALDH3A2 or ALDH3A1 or ALDH3B2 or ALDH9A1 or ALDH7A1 or ALDH1A3

3. (No1)
   6.132e-06 prot_P43353 + pmet_HMR_8775 → glycolate + 2 H+ + NADH  (cytosol)
   Genes: ALDH3B1

4. (No2)
   7.9365e-05 prot_P51648 + pmet_HMR_8775 → glycolate + 2 H+ + NADH  (cytosol)
   Genes: ALDH3A2

5. (No3)
   6.132e-06 prot_P30838 + pmet_HMR_8775 → glycolate + 2 H+ + NADH  (cytosol)
   Genes: ALDH3A1

6. (No4)
   6.132e-06 prot_P48448 + pmet_HMR_8775 → glycolate + 2 H+ + NADH  (cytosol)
   Genes: ALDH3B2

7. (No5)
   1.3959e-06 prot_P49189 + pmet_HMR_8775 → glycolate + 2 H+ + NADH  (cytosol)
   Genes: ALDH9A1

8. (No6)
   1.3959e-06 prot_P49419 + pmet_HMR_8775 → glycolate + 2 H+ + NADH  (cytosol)
   Genes: ALDH7A1

9. (No7)
   6.132e-06 prot_P47895 + pmet_HMR_8775 → glycolate + 2 H+ + NADH  (cytosol)
   Genes: ALDH1A3

10. (reversible) (arm)
   DHAP + glycolaldehyde → pmet_HMR_8773_REV  (cytosol)
   Genes: ALDOC or ALDOB or ALDOA or LOC112694756

11. (reversible) (No1)
   4.6529e-06 prot_P09972 + pmet_HMR_8773_REV → D-xylulose-1-phosphate  (cytosol)
   Genes: ALDOC

12. (arm)
   D-xylulose-1-phosphate → pmet_HMR_8773  (cytosol)
   Genes: ALDOC or ALDOB or ALDOA or LOC112694756

13. (No1)
   4.6529e-06 prot_P09972 + pmet_HMR_8773 → DHAP + glycolaldehyde  (cytosol)
   Genes: ALDOC

14. (No2)
   4.6529e-06 prot_P05062 + pmet_HMR_8773 → DHAP + glycolaldehyde  (cytosol)
   Genes: ALDOB

15. (No3)
   4.6529e-06 prot_P04075 + pmet_HMR_8773 → DHAP + glycolaldehyde  (cytosol)
   Genes: ALDOA

16. (reversible) (No2)
   4.6529e-06 prot_P05062 + pmet_HMR_8773_REV → D-xylulose-1-phosphate  (cytosol)
   Genes: ALDOB

17. (reversible) (No3)
   4.6529e-06 prot_P04075 + pmet_HMR_8773_REV → D-xylulose-1-phosphate  (cytosol)
   Genes: ALDOA

18. HMR_8777
   H+ + hydroxypyruvate → CO2 + glycolaldehyde  (mitochondria)

19. (arm)
   glycolaldehyde + H2O + NAD+ → pmet_HMR_8778  (mitochondria)
   Genes: ALDH3A2 or ALDH2 or ALDH1B1 or ALDH9A1 or ALDH7A1

20. (No1)
   7.9365e-05 prot_P51648 [cytosol] + pmet_HMR_8778 [mitochondria] → glycolate [mitochondria] + 2 H+ [mitochondria] + NADH [mitochondria]
   Genes: ALDH3A2

21. (No2)
   7.9365e-05 prot_P05091 [cytosol] + pmet_HMR_8778 [mitochondria] → glycolate [mitochondria] + 2 H+ [mitochondria] + NADH [mitochondria]
   Genes: ALDH2

22. (No3)
   7.9365e-05 prot_P30837 [cytosol] + pmet_HMR_8778 [mitochondria] → glycolate [mitochondria] + 2 H+ [mitochondria] + NADH [mitochondria]
   Genes: ALDH1B1

23. (No4)
   1.3959e-06 prot_P49189 [cytosol] + pmet_HMR_8778 [mitochondria] → glycolate [mitochondria] + 2 H+ [mitochondria] + NADH [mitochondria]
   Genes: ALDH9A1

24. (No5)
   1.3959e-06 prot_P49419 [cytosol] + pmet_HMR_8778 [mitochondria] → glycolate [mitochondria] + 2 H+ [mitochondria] + NADH [mitochondria]
   Genes: ALDH7A1

25. (No1)
   H+ + hydroxypyruvate + NADPH + 1.5518e-06 prot_Q9UBQ7 → glycerate + NADP+  (cytosol)
   Genes: GRHPR

26. HMR_8781
   ATP + glycerate → 2-phospho-D-glycerate + ADP + H+  (cytosol)

27. (arm)
   glycolate + O2 → pmet_HMR_7706  (peroxisome)
   Genes: HAO1 or HAO2

28. (No1)
   8.9031e-06 prot_Q9UJM8 [cytosol] + pmet_HMR_7706 [peroxisome] → glyoxalate [peroxisome] + H2O2 [peroxisome]
   Genes: HAO1

29. (arm)
   glyoxalate + H2O + O2 → pmet_HMR_7704  (peroxisome)
   Genes: HAO1 or HAO2

30. (No1)
   5.1345e-06 prot_Q9UJM8 [cytosol] + pmet_HMR_7704 [peroxisome] → H+ [peroxisome] + H2O2 [peroxisome] + oxalate [peroxisome]
   Genes: HAO1

31. (No2)
   5.1345e-06 prot_Q9NYQ3 [cytosol] + pmet_HMR_7704 [peroxisome] → H+ [peroxisome] + H2O2 [peroxisome] + oxalate [peroxisome]
   Genes: HAO2

32. (No2)
   8.9031e-06 prot_Q9NYQ3 [cytosol] + pmet_HMR_7706 [peroxisome] → glyoxalate [peroxisome] + H2O2 [peroxisome]
   Genes: HAO2

33. (No1)
   ATP + D-xylulose + 2.5025e-05 prot_P50053 → ADP + D-xylulose-1-phosphate + H+  (cytosol)
   Genes: KHK

34. (No1)
   glyoxalate [mitochondria] + H+ [mitochondria] + NADPH [mitochondria] + 4.1459e-06 prot_Q9UBQ7 [cytosol] → glycolate [mitochondria] + NADP+ [mitochondria]
   Genes: GRHPR

35. (arm)
   glyoxalate + H2O + NAD+ → pmet_HMR_8780  (cytosol)
   Genes: LDHB or UEVLD or LDHC or LDHAL6A or LDHD or LDHAL6B

36. (No1)
   1.0046e-06 prot_P07195 + pmet_HMR_8780 → 2 H+ + NADH + oxalate  (cytosol)
   Genes: LDHB

37. (No2)
   1.0046e-06 prot_Q8IX04 + pmet_HMR_8780 → 2 H+ + NADH + oxalate  (cytosol)
   Genes: UEVLD

38. (No3)
   1.0046e-06 prot_P07864 + pmet_HMR_8780 → 2 H+ + NADH + oxalate  (cytosol)
   Genes: LDHC

39. (No4)
   1.0046e-06 prot_Q6ZMR3 + pmet_HMR_8780 → 2 H+ + NADH + oxalate  (cytosol)
   Genes: LDHAL6A

40. (No5)
   1.5288e-07 prot_Q86WU2 + pmet_HMR_8780 → 2 H+ + NADH + oxalate  (cytosol)
   Genes: LDHD

41. (No6)
   1.0046e-06 prot_Q9BYZ2 + pmet_HMR_8780 → 2 H+ + NADH + oxalate  (cytosol)
   Genes: LDHAL6B

42. (No1)
   H+ + hydroxypyruvate + NADH + 5.4466e-07 prot_Q9UBQ7 → glycerate + NAD+  (cytosol)
   Genes: GRHPR

43. Hydroxypyruvate Reductase (NADH) (arm)
   3 H+ + 2 hydroxypyruvate + NADH → pmet_HPYRR2x  (cytosol)
   Genes: (LDHB and LDHA) or LDHB or LDHA or LDHC or LDHAL6A or LDHD or LDHAL6B

44. Hydroxypyruvate Reductase (NADH) (No1)
   1.0046e-06 prot_P07195 + 1.0046e-06 prot_P00338 + pmet_HPYRR2x → NAD+ + 2 (S)-Glycerate  (cytosol)
   Genes: LDHB and LDHA

45. Hydroxypyruvate Reductase (NADH) (No2)
   1.0046e-06 prot_P07195 + pmet_HPYRR2x → NAD+ + 2 (S)-Glycerate  (cytosol)
   Genes: LDHB

46. Hydroxypyruvate Reductase (NADH) (No3)
   1.0046e-06 prot_P00338 + pmet_HPYRR2x → NAD+ + 2 (S)-Glycerate  (cytosol)
   Genes: LDHA

47. Hydroxypyruvate Reductase (NADH) (No4)
   1.0046e-06 prot_P07864 + pmet_HPYRR2x → NAD+ + 2 (S)-Glycerate  (cytosol)
   Genes: LDHC

48. Hydroxypyruvate Reductase (NADH) (No5)
   1.0046e-06 prot_Q6ZMR3 + pmet_HPYRR2x → NAD+ + 2 (S)-Glycerate  (cytosol)
   Genes: LDHAL6A

49. Hydroxypyruvate Reductase (NADH) (No6)
   5.4466e-07 prot_Q86WU2 + pmet_HPYRR2x → NAD+ + 2 (S)-Glycerate  (cytosol)
   Genes: LDHD

50. Hydroxypyruvate Reductase (NADH) (No7)
   1.0046e-06 prot_Q9BYZ2 + pmet_HPYRR2x → NAD+ + 2 (S)-Glycerate  (cytosol)
   Genes: LDHAL6B

51. Malate Dehydrogenase, Peroxisomal
   NAD+ + malate → H+ + NADH + OAA  (peroxisome)

52. Malate Dehydrogenase, Peroxisomal (reversible)
   H+ + NADH + OAA → NAD+ + malate  (peroxisome)

53. (arm)
   isocitrate + NADP+ → pmet_HMR_0710  (cytosol)
   Genes: IDH1 or IDH2

54. (No1)
   pmet_HMR_0710 + 4.7646e-06 prot_O75874 → AKG + CO2 + NADPH  (cytosol)
   Genes: IDH1

55. (No2)
   pmet_HMR_0710 + 4.7646e-06 prot_P48735 → AKG + CO2 + NADPH  (cytosol)
   Genes: IDH2

56. (arm)
   acetoacetate + succinyl-CoA → pmet_HMR_3787  (mitochondria)
   Genes: OXCT1 or OXCT2

57. (No1)
   pmet_HMR_3787 [mitochondria] + 2.8258e-06 prot_P55809 [cytosol] → acetoacetyl-CoA [mitochondria] + succinate [mitochondria]
   Genes: OXCT1

58. (arm)
   CoA + GTP + succinate → pmet_HMR_4147  (mitochondria)
   Genes: (SUCLG1 and SUCLG2) or (SUCLA2 and SUCLG1)

59. (No1)
   4.6296e-05 prot_P53597 [cytosol] + 4.6296e-05 prot_Q96I99 [cytosol] + pmet_HMR_4147 [mitochondria] → GDP [mitochondria] + Pi [mitochondria] + succinyl-CoA [mitochondria]
   Genes: SUCLG1 and SUCLG2

60. (arm)
   ADP + Pi + succinyl-CoA → pmet_HMR_4152  (mitochondria)
   Genes: (SUCLG1 and SUCLG2) or (SUCLA2 and SUCLG1)

61. (No1)
   4.6296e-05 prot_P53597 [cytosol] + 4.6296e-05 prot_Q96I99 [cytosol] + pmet_HMR_4152 [mitochondria] → ATP [mitochondria] + CoA [mitochondria] + succinate [mitochondria]
   Genes: SUCLG1 and SUCLG2

62. (reversible) (arm)
   ATP + CoA + succinate → pmet_HMR_4152_REV  (mitochondria)
   Genes: (SUCLG1 and SUCLG2) or (SUCLA2 and SUCLG1)

63. (reversible) (No1)
   4.6296e-05 prot_P53597 [cytosol] + 4.6296e-05 prot_Q96I99 [cytosol] + pmet_HMR_4152_REV [mitochondria] → ADP [mitochondria] + Pi [mitochondria] + succinyl-CoA [mitochondria]
   Genes: SUCLG1 and SUCLG2

64. (reversible) (arm)
   GDP + Pi + succinyl-CoA → pmet_HMR_4147_REV  (mitochondria)
   Genes: (SUCLG1 and SUCLG2) or (SUCLA2 and SUCLG1)

65. (reversible) (No1)
   4.6296e-05 prot_P53597 [cytosol] + 4.6296e-05 prot_Q96I99 [cytosol] + pmet_HMR_4147_REV [mitochondria] → CoA [mitochondria] + GTP [mitochondria] + succinate [mitochondria]
   Genes: SUCLG1 and SUCLG2

66. (reversible) (No1)
   succinate [mitochondria] + ubiquinone [mitochondria] + 1.6633e-06 prot_O14521 [cytosol] + 1.6633e-06 prot_P21912 [cytosol] + 1.6633e-06 prot_P31040 [cytosol] + 1.6633e-06 prot_Q99643 [cytosol] → fumarate [mitochondria] + ubiquinol [mitochondria]
   Genes: SDHA and SDHB and SDHC and SDHD

67. (No1)
   fumarate [mitochondria] + H2O [mitochondria] + 6.6138e-11 prot_P07954 [cytosol] → malate [mitochondria]
   Genes: FH

68. (reversible) (No1)
   malate [mitochondria] + NAD+ [mitochondria] + 7.3681e-07 prot_P40926 [cytosol] → H+ [mitochondria] + NADH [mitochondria] + OAA [mitochondria]
   Genes: MDH2

69. (No1)
   H+ [mitochondria] + NADH [mitochondria] + OAA [mitochondria] + 7.3681e-07 prot_P40926 [cytosol] → malate [mitochondria] + NAD+ [mitochondria]
   Genes: MDH2

70. (reversible) (No1)
   malate [mitochondria] + 6.6138e-11 prot_P07954 [cytosol] → fumarate [mitochondria] + H2O [mitochondria]
   Genes: FH

71. (No1)
   fumarate [mitochondria] + ubiquinol [mitochondria] + 1.6633e-06 prot_O14521 [cytosol] + 1.6633e-06 prot_P21912 [cytosol] + 1.6633e-06 prot_P31040 [cytosol] + 1.6633e-06 prot_Q99643 [cytosol] → succinate [mitochondria] + ubiquinone [mitochondria]
   Genes: SDHA and SDHB and SDHC and SDHD

72. (reversible) (No1)
   FAD [mitochondria] + succinate [mitochondria] + 1.6633e-06 prot_O14521 [cytosol] + 1.6633e-06 prot_P21912 [cytosol] + 1.6633e-06 prot_P31040 [cytosol] + 1.6633e-06 prot_Q99643 [cytosol] → FADH2 [mitochondria] + fumarate [mitochondria]
   Genes: SDHA and SDHB and SDHC and SDHD

73. (No1)
   FADH2 [mitochondria] + fumarate [mitochondria] + 1.6633e-06 prot_O14521 [cytosol] + 1.6633e-06 prot_P21912 [cytosol] + 1.6633e-06 prot_P31040 [cytosol] + 1.6633e-06 prot_Q99643 [cytosol] → FAD [mitochondria] + succinate [mitochondria]
   Genes: SDHA and SDHB and SDHC and SDHD

74. (reversible) (No1)
   acetyl-CoA [mitochondria] + H2O [mitochondria] + OAA [mitochondria] + 1.6633e-06 prot_O75390 [cytosol] → citrate [mitochondria] + CoA [mitochondria] + H+ [mitochondria]
   Genes: CS

75. (No1)
   citrate [mitochondria] + CoA [mitochondria] + H+ [mitochondria] + 1.6633e-06 prot_O75390 [cytosol] → acetyl-CoA [mitochondria] + H2O [mitochondria] + OAA [mitochondria]
   Genes: CS

76. (arm)
   citrate → pmet_HMR_4456  (mitochondria)
   Genes: ACO2 or ACO1

77. (No1)
   pmet_HMR_4456 [mitochondria] + 6.6138e-11 prot_Q99798 [cytosol] → isocitrate [mitochondria]
   Genes: ACO2

78. (arm)
   isocitrate + NAD+ → pmet_HMR_3957  (mitochondria)
   Genes: IDH3G or IDH3B or IDH3A

79. (No1)
   pmet_HMR_3957 [mitochondria] + 9.2593e-06 prot_P51553 [cytosol] → AKG [mitochondria] + CO2 [mitochondria] + NADH [mitochondria]
   Genes: IDH3G

80. (arm)
   AKG + H+ + thiamin-PP → pmet_HMR_4209  (mitochondria)
   Genes: OGDH or DHTKD1 or OGDHL

81. (No1)
   3.9739e-06 prot_Q02218 [cytosol] + pmet_HMR_4209 [mitochondria] → 3-carboxy-1-hydroxypropyl-ThPP [mitochondria] + CO2 [mitochondria]
   Genes: OGDH

82. (arm)
   3-carboxy-1-hydroxypropyl-ThPP + lipoamide → pmet_HMR_6413  (mitochondria)
   Genes: OGDH or DHTKD1 or OGDHL

83. (No1)
   3.9739e-06 prot_Q02218 [cytosol] + pmet_HMR_6413 [mitochondria] → S-succinyldihydrolipoamide [mitochondria] + thiamin-PP [mitochondria]
   Genes: OGDH

84. (No1)
   CoA [mitochondria] + S-succinyldihydrolipoamide [mitochondria] + 1.4172e-07 prot_P36957 [cytosol] → dihydrolipoamide [mitochondria] + succinyl-CoA [mitochondria]
   Genes: DLST

85. (reversible) (No1)
   dihydrolipoamide [mitochondria] + succinyl-CoA [mitochondria] + 0.00042215 prot_P36957 [cytosol] → CoA [mitochondria] + S-succinyldihydrolipoamide [mitochondria]
   Genes: DLST

86. (No2)
   3.9739e-06 prot_Q96HY7 [cytosol] + pmet_HMR_6413 [mitochondria] → S-succinyldihydrolipoamide [mitochondria] + thiamin-PP [mitochondria]
   Genes: DHTKD1

87. (No3)
   3.9739e-06 prot_Q9ULD0 [cytosol] + pmet_HMR_6413 [mitochondria] → S-succinyldihydrolipoamide [mitochondria] + thiamin-PP [mitochondria]
   Genes: OGDHL

88. (No2)
   3.9739e-06 prot_Q96HY7 [cytosol] + pmet_HMR_4209 [mitochondria] → 3-carboxy-1-hydroxypropyl-ThPP [mitochondria] + CO2 [mitochondria]
   Genes: DHTKD1

89. (No3)
   3.9739e-06 prot_Q9ULD0 [cytosol] + pmet_HMR_4209 [mitochondria] → 3-carboxy-1-hydroxypropyl-ThPP [mitochondria] + CO2 [mitochondria]
   Genes: OGDHL

90. (No1)
   AKG [mitochondria] + CoA [mitochondria] + NAD+ [mitochondria] + 4.8393e-07 prot_P09622 [cytosol] + 4.8393e-07 prot_P36957 [cytosol] + 4.8393e-07 prot_Q02218 [cytosol] → CO2 [mitochondria] + NADH [mitochondria] + succinyl-CoA [mitochondria]
   Genes: DLD and OGDH and DLST

91. (arm)
   AKG + H+ + lipoamide → pmet_HMR_6411  (mitochondria)
   Genes: OGDH or DHTKD1 or OGDHL

92. (No1)
   3.9739e-06 prot_Q02218 [cytosol] + pmet_HMR_6411 [mitochondria] → CO2 [mitochondria] + S-succinyldihydrolipoamide [mitochondria]
   Genes: OGDH

93. (No2)
   3.9739e-06 prot_Q96HY7 [cytosol] + pmet_HMR_6411 [mitochondria] → CO2 [mitochondria] + S-succinyldihydrolipoamide [mitochondria]
   Genes: DHTKD1

94. (No3)
   3.9739e-06 prot_Q9ULD0 [cytosol] + pmet_HMR_6411 [mitochondria] → CO2 [mitochondria] + S-succinyldihydrolipoamide [mitochondria]
   Genes: OGDHL

95. (No2)
   pmet_HMR_3957 [mitochondria] + 9.2593e-06 prot_O43837 [cytosol] → AKG [mitochondria] + CO2 [mitochondria] + NADH [mitochondria]
   Genes: IDH3B

96. (No3)
   pmet_HMR_3957 [mitochondria] + 9.2593e-06 prot_P50213 [cytosol] → AKG [mitochondria] + CO2 [mitochondria] + NADH [mitochondria]
   Genes: IDH3A

97. (arm)
   isocitrate + NADP+ → pmet_HMR_3958  (mitochondria)
   Genes: IDH1 or IDH2

98. (No1)
   4.7646e-06 prot_O75874 [cytosol] + pmet_HMR_3958 [mitochondria] → AKG [mitochondria] + CO2 [mitochondria] + NADPH [mitochondria]
   Genes: IDH1

99. (No2)
   4.7646e-06 prot_P48735 [cytosol] + pmet_HMR_3958 [mitochondria] → AKG [mitochondria] + CO2 [mitochondria] + NADPH [mitochondria]
   Genes: IDH2

100. (reversible) (arm)
   isocitrate → pmet_HMR_4456_REV  (mitochondria)
   Genes: ACO2 or ACO1

101. (reversible) (No1)
   6.6138e-11 prot_Q99798 [cytosol] + pmet_HMR_4456_REV [mitochondria] → citrate [mitochondria]
   Genes: ACO2

102. (No1)
   citrate [mitochondria] + 2.3742e-06 prot_Q8N0X4 [cytosol] → acetate [mitochondria] + OAA [mitochondria]
   Genes: CLYBL

103. (reversible) (arm)
   citrate → pmet_HMR_4458_REV  (mitochondria)
   Genes: ACO2 or ACO1

104. (reversible) (No1)
   6.6138e-11 prot_Q99798 [cytosol] + pmet_HMR_4458_REV [mitochondria] → cis-aconitate [mitochondria] + H2O [mitochondria]
   Genes: ACO2

105. (arm)
   cis-aconitate + H2O → pmet_HMR_4458  (mitochondria)
   Genes: ACO2 or ACO1

106. (No1)
   6.6138e-11 prot_Q99798 [cytosol] + pmet_HMR_4458 [mitochondria] → citrate [mitochondria]
   Genes: ACO2

107. (No2)
   6.6138e-11 prot_P21399 [cytosol] + pmet_HMR_4458 [mitochondria] → citrate [mitochondria]
   Genes: ACO1

108. (arm)
   cis-aconitate + H2O → pmet_HMR_4589  (mitochondria)
   Genes: ACO2 or ACO1

109. (No1)
   6.6138e-11 prot_Q99798 [cytosol] + pmet_HMR_4589 [mitochondria] → isocitrate [mitochondria]
   Genes: ACO2

110. (reversible) (arm)
   isocitrate + NADP+ → pmet_HMR_4586_REV  (mitochondria)
   Genes: IDH1 or IDH2

111. (reversible) (No1)
   4.7646e-06 prot_O75874 [cytosol] + pmet_HMR_4586_REV [mitochondria] → H+ [mitochondria] + NADPH [mitochondria] + oxalosuccinate [mitochondria]
   Genes: IDH1

112. (arm)
   H+ + oxalosuccinate → pmet_HMR_4112  (mitochondria)
   Genes: IDH1 or IDH2

113. (No1)
   4.7646e-06 prot_O75874 [cytosol] + pmet_HMR_4112 [mitochondria] → AKG [mitochondria] + CO2 [mitochondria]
   Genes: IDH1

114. (No2)
   4.7646e-06 prot_P48735 [cytosol] + pmet_HMR_4112 [mitochondria] → AKG [mitochondria] + CO2 [mitochondria]
   Genes: IDH2

115. (arm)
   H+ + NADPH + oxalosuccinate → pmet_HMR_4586  (mitochondria)
   Genes: IDH1 or IDH2

116. (No1)
   4.7646e-06 prot_O75874 [cytosol] + pmet_HMR_4586 [mitochondria] → isocitrate [mitochondria] + NADP+ [mitochondria]
   Genes: IDH1

117. (reversible) (arm)
   isocitrate + NAD+ → pmet_HMR_4588_REV  (mitochondria)
   Genes: IDH1 or IDH2

118. (reversible) (No1)
   4.7646e-06 prot_O75874 [cytosol] + pmet_HMR_4588_REV [mitochondria] → H+ [mitochondria] + NADH [mitochondria] + oxalosuccinate [mitochondria]
   Genes: IDH1

119. (arm)
   H+ + NADH + oxalosuccinate → pmet_HMR_4588  (mitochondria)
   Genes: IDH1 or IDH2

120. (No1)
   4.7646e-06 prot_O75874 [cytosol] + pmet_HMR_4588 [mitochondria] → isocitrate [mitochondria] + NAD+ [mitochondria]
   Genes: IDH1

121. (reversible) (arm)
   isocitrate → pmet_HMR_4589_REV  (mitochondria)
   Genes: ACO2 or ACO1

122. (reversible) (No1)
   6.6138e-11 prot_Q99798 [cytosol] + pmet_HMR_4589_REV [mitochondria] → cis-aconitate [mitochondria] + H2O [mitochondria]
   Genes: ACO2

123. (reversible) (No2)
   6.6138e-11 prot_P21399 [cytosol] + pmet_HMR_4589_REV [mitochondria] → cis-aconitate [mitochondria] + H2O [mitochondria]
   Genes: ACO1

124. (No2)
   4.7646e-06 prot_P48735 [cytosol] + pmet_HMR_4588 [mitochondria] → isocitrate [mitochondria] + NAD+ [mitochondria]
   Genes: IDH2

125. (reversible) (No2)
   4.7646e-06 prot_P48735 [cytosol] + pmet_HMR_4588_REV [mitochondria] → H+ [mitochondria] + NADH [mitochondria] + oxalosuccinate [mitochondria]
   Genes: IDH2

126. (No2)
   4.7646e-06 prot_P48735 [cytosol] + pmet_HMR_4586 [mitochondria] → isocitrate [mitochondria] + NADP+ [mitochondria]
   Genes: IDH2

127. (reversible) (No2)
   4.7646e-06 prot_P48735 [cytosol] + pmet_HMR_4586_REV [mitochondria] → H+ [mitochondria] + NADPH [mitochondria] + oxalosuccinate [mitochondria]
   Genes: IDH2

128. (No2)
   6.6138e-11 prot_P21399 [cytosol] + pmet_HMR_4589 [mitochondria] → isocitrate [mitochondria]
   Genes: ACO1

129. (reversible) (No2)
   6.6138e-11 prot_P21399 [cytosol] + pmet_HMR_4458_REV [mitochondria] → cis-aconitate [mitochondria] + H2O [mitochondria]
   Genes: ACO1

130. (reversible) (No2)
   6.6138e-11 prot_P21399 [cytosol] + pmet_HMR_4456_REV [mitochondria] → citrate [mitochondria]
   Genes: ACO1

131. (No2)
   6.6138e-11 prot_P21399 [cytosol] + pmet_HMR_4456 [mitochondria] → isocitrate [mitochondria]
   Genes: ACO1

132. (reversible) (No2)
   4.6296e-05 prot_P53597 [cytosol] + 4.6296e-05 prot_Q9P2R7 [cytosol] + pmet_HMR_4147_REV [mitochondria] → CoA [mitochondria] + GTP [mitochondria] + succinate [mitochondria]
   Genes: SUCLA2 and SUCLG1

133. (reversible) (No2)
   4.6296e-05 prot_P53597 [cytosol] + 4.6296e-05 prot_Q9P2R7 [cytosol] + pmet_HMR_4152_REV [mitochondria] → ADP [mitochondria] + Pi [mitochondria] + succinyl-CoA [mitochondria]
   Genes: SUCLA2 and SUCLG1

134. (No2)
   4.6296e-05 prot_P53597 [cytosol] + 4.6296e-05 prot_Q9P2R7 [cytosol] + pmet_HMR_4152 [mitochondria] → ATP [mitochondria] + CoA [mitochondria] + succinate [mitochondria]
   Genes: SUCLA2 and SUCLG1

135. (No2)
   4.6296e-05 prot_P53597 [cytosol] + 4.6296e-05 prot_Q9P2R7 [cytosol] + pmet_HMR_4147 [mitochondria] → GDP [mitochondria] + Pi [mitochondria] + succinyl-CoA [mitochondria]
   Genes: SUCLA2 and SUCLG1

136. (No2)
   pmet_HMR_3787 [mitochondria] + 2.8258e-06 prot_Q9BYC2 [cytosol] → acetoacetyl-CoA [mitochondria] + succinate [mitochondria]
   Genes: OXCT2

137. (arm)
   H+ + oxalosuccinate → pmet_HMR_4111  (cytosol)
   Genes: IDH1 or IDH2

138. (No1)
   4.7646e-06 prot_O75874 + pmet_HMR_4111 → AKG + CO2  (cytosol)
   Genes: IDH1

139. (No2)
   4.7646e-06 prot_P48735 + pmet_HMR_4111 → AKG + CO2  (cytosol)
   Genes: IDH2

140. (arm)
   H+ + oxalosuccinate → pmet_HMR_4113  (peroxisome)
   Genes: IDH1 or IDH2

141. (No1)
   4.7646e-06 prot_O75874 [cytosol] + pmet_HMR_4113 [peroxisome] → AKG [peroxisome] + CO2 [peroxisome]
   Genes: IDH1

142. (No2)
   4.7646e-06 prot_P48735 [cytosol] + pmet_HMR_4113 [peroxisome] → AKG [peroxisome] + CO2 [peroxisome]
   Genes: IDH2

143. (arm)
   H+ + NADH + OAA → pmet_HMR_4139  (cytosol)
   Genes: MDH1 or MDH1B

144. (No1)
   7.3681e-07 prot_P40925 + pmet_HMR_4139 → malate + NAD+  (cytosol)
   Genes: MDH1

145. (reversible) (arm)
   malate + NAD+ → pmet_HMR_4139_REV  (cytosol)
   Genes: MDH1 or MDH1B

146. (reversible) (No1)
   7.3681e-07 prot_P40925 + pmet_HMR_4139_REV → H+ + NADH + OAA  (cytosol)
   Genes: MDH1

147. (reversible) (No2)
   1.5288e-07 prot_Q5I0G3 + pmet_HMR_4139_REV → H+ + NADH + OAA  (cytosol)
   Genes: MDH1B

148. (reversible) (No1)
   malate + 6.6138e-11 prot_P07954 → fumarate + H2O  (cytosol)
   Genes: FH

149. (No1)
   fumarate + H2O + 6.6138e-11 prot_P07954 → malate  (cytosol)
   Genes: FH

150. (No2)
   5.4466e-07 prot_Q5I0G3 + pmet_HMR_4139 → malate + NAD+  (cytosol)
   Genes: MDH1B

151. (No1)
   ATP + citrate + CoA + 2.3742e-06 prot_P53396 → acetyl-CoA + ADP + OAA + Pi  (cytosol)
   Genes: ACLY

152. (arm)
   citrate → pmet_HMR_4454  (cytosol)
   Genes: ACO1 or IREB2

153. (No1)
   pmet_HMR_4454 + 6.6138e-11 prot_P21399 → isocitrate  (cytosol)
   Genes: ACO1

154. (reversible) (arm)
   isocitrate → pmet_HMR_4454_REV  (cytosol)
   Genes: ACO1 or IREB2

155. (reversible) (No1)
   6.6138e-11 prot_P21399 + pmet_HMR_4454_REV → citrate  (cytosol)
   Genes: ACO1

156. Citrate Lyase (No1)
   citrate + 2.3742e-06 prot_Q8N0X4 → acetate + OAA  (cytosol)
   Genes: CLYBL

157. (reversible) (No2)
   6.6138e-11 prot_P48200 + pmet_HMR_4454_REV → citrate  (cytosol)
   Genes: IREB2

158. (reversible) (arm)
   isocitrate + NADP+ → pmet_HMR_4585_REV  (cytosol)
   Genes: IDH1 or IDH2

159. (reversible) (No1)
   4.7646e-06 prot_O75874 + pmet_HMR_4585_REV → H+ + NADPH + oxalosuccinate  (cytosol)
   Genes: IDH1

160. (arm)
   H+ + NADPH + oxalosuccinate → pmet_HMR_4585  (cytosol)
   Genes: IDH1 or IDH2

161. (No1)
   4.7646e-06 prot_O75874 + pmet_HMR_4585 → isocitrate + NADP+  (cytosol)
   Genes: IDH1

162. (No2)
   4.7646e-06 prot_P48735 + pmet_HMR_4585 → isocitrate + NADP+  (cytosol)
   Genes: IDH2

163. (reversible) (No2)
   4.7646e-06 prot_P48735 + pmet_HMR_4585_REV → H+ + NADPH + oxalosuccinate  (cytosol)
   Genes: IDH2

164. (No2)
   pmet_HMR_4454 + 6.6138e-11 prot_P48200 → isocitrate  (cytosol)
   Genes: IREB2

165. (arm)
   H+ + NADPH + oxalosuccinate → pmet_HMR_4587  (peroxisome)
   Genes: IDH1 or IDH2

166. (No1)
   4.7646e-06 prot_O75874 [cytosol] + pmet_HMR_4587 [peroxisome] → isocitrate [peroxisome] + NADP+ [peroxisome]
   Genes: IDH1

167. (reversible) (arm)
   isocitrate + NADP+ → pmet_HMR_4587_REV  (peroxisome)
   Genes: IDH1 or IDH2

168. (reversible) (No1)
   4.7646e-06 prot_O75874 [cytosol] + pmet_HMR_4587_REV [peroxisome] → H+ [peroxisome] + NADPH [peroxisome] + oxalosuccinate [peroxisome]
   Genes: IDH1

169. (reversible) (No2)
   4.7646e-06 prot_P48735 [cytosol] + pmet_HMR_4587_REV [peroxisome] → H+ [peroxisome] + NADPH [peroxisome] + oxalosuccinate [peroxisome]
   Genes: IDH2

170. (No2)
   4.7646e-06 prot_P48735 [cytosol] + pmet_HMR_4587 [peroxisome] → isocitrate [peroxisome] + NADP+ [peroxisome]
   Genes: IDH2

Genes: IDH1, IDH2, OXCT1, OXCT2, IDH3G, IDH3B, IDH3A, MDH1, MDH1B, MDH2, CS, SUCLG1, SUCLG2, SUCLA2, ACLY, OGDH, DHTKD1, OGDHL, FH, ACO1, IREB2, ACO2, GRHPR, SDHA, SDHB, SDHC, SDHD, CLYBL, DLD, DLST, HAO1, HAO2, KHK, ALDOC, ALDOB, ALDOA, LOC112694756, ALDH3B1, ALDH3A2, ALDH3A1, ALDH3B2, ALDH9A1, ALDH7A1, ALDH1A3, ALDH2, ALDH1B1, LDHB, UEVLD, LDHC, LDHAL6A, LDHD, LDHAL6B, LDHA

Subsystem: Tricarboxylic acid cycle and glyoxylate/dicarboxylate metabolism